Glycerophospholipid metabolism in Candidatus Phycosocius bacilliformis

Class: Membrane lipid metabolism. Proteins placed by automatic annotation (unreviewed entries).

Member: glycerol-3-phosphate dehydrogenase [NAD(P)(+)] (EC 1.1.1.94); glycerol-3-phosphate dehydrogenase (NAD(+)) (EC 1.1.1.8). Genes: gpsA (PbB2_00247, A0A2P2E6B0)
  sn-glycerol 3-phosphate + NAD(+) = dihydroxyacetone phosphate + NADH + H(+) [RHEA:11092]
  sn-glycerol 3-phosphate + NADP(+) = dihydroxyacetone phosphate + NADPH + H(+) [RHEA:11096]
